Organism: Aquilegia oxysepala
Source: MapMan bin assignment (PLAZA 5.0)

Genes assigned to this bin (2):
- Aqoxy4G02811
- Aqoxy6G01941

MapMan bin: Nutrient uptake > metal homeostasis > iron > long-distance iron transport > metal chelator nicotianamine transporter (TCR)
Identifier: 25.4.2.5.3
Parent bin: Nutrient uptake > metal homeostasis > iron > long-distance iron transport
